A KEGG organism pathway
Organism: Paenibacillus yonginensis (Prokaryotes > Bacteria > Bacilli > Paenibacillus)
Derived from the reference map by orthology, which does not show that the pathway is active here.

Genes:
* AWM70_01460: hypothetical protein [K01934; EC 6.3.3.2]
* AWM70_08485: dihydrofolate reductase [K00287; EC 1.5.1.3]
* AWM70_17470: serine hydroxymethyltransferase [K00600; EC 2.1.2.1]
* AWM70_08490: thymidylate synthase [K00560; EC 2.1.1.45]
* AWM70_08620: methionine synthase [K00548; EC 2.1.1.13]

This pathway is Folate transport and metabolism - Paenibacillus yonginensis.
KEGG pathway pyg04981
Class: Organismal Systems > Digestive system
